Organism: Rhizobium oryziradicis. Proteins placed by automatic annotation (unreviewed entries).

Sub-pathway: AMP from IMP
Step 1 of 2: adenylosuccinate synthase (EC 6.3.4.4). Genes: purA (BJF95_06430, A0A1Q8ZQH9), purA (BJF95_03080, A0A1Q8ZVQ7)
  IMP + L-aspartate + GTP = N(6)-(1,2-dicarboxyethyl)-AMP + GDP + phosphate + 2 H(+) [RHEA:15753]
Step 2 of 2: adenylosuccinate lyase (EC 4.3.2.2). Genes: BJF95_21605 (A0A1Q8ZNL4)
  (2S)-2-[5-amino-1-(5-phospho-beta-D-ribosyl)imidazole-4-carboxamido]succinate = 5-amino-1-(5-phospho-beta-D-ribosyl)imidazole-4-carboxamide + fumarate [RHEA:23920]
  N(6)-(1,2-dicarboxyethyl)-AMP = fumarate + AMP [RHEA:16853]

Pathway: AMP biosynthesis via de novo pathway (purine metabolism) in Rhizobium oryziradicis.
